Tryptophan metabolism - Campylobacter corcagiensis
KEGG pathway ccor00380
Organism: Campylobacter corcagiensis (Prokaryotes > Bacteria > Campylobacterota > Campylobacter)
Projected from a reference pathway through KEGG orthologs, so not all of it need apply to this organism.
Class: Metabolism > Amino acid metabolism

Reactions:
* 3-Hydroxyanthranilate => Cinnavalininate. 2 3-Hydroxyanthranilate + 4 Oxygen <=> Cinnavalininate + 2 Superoxide + 2 Hydrogen peroxide + 2 H+ (R02670, EC 1.11.1.6). Catalysed by catalase: katA (CCORG_1578).
* Indole-3-acetaldehyde => Indole-3-acetate. Indole-3-acetaldehyde + NAD+ + H2O <=> Indole-3-acetate + NADH + H+ (R02678, EC 1.2.1.3). Catalysed by aldehyde dehydrogenase (NAD+): aldB (CCORG_0388).
* 3-Indoleacetonitrile => Indole-3-acetate. 3-Indoleacetonitrile + 2 H2O <=> Indole-3-acetate + Ammonia (R03093, EC 3.5.5.1). Catalysed by nitrilase: CCORG_0463.
* 5-Hydroxyindoleacetaldehyde => 5-Hydroxyindoleacetate. 5-Hydroxyindoleacetaldehyde + NAD+ + H2O <=> 5-Hydroxyindoleacetate + H+ + NADH (R04903, EC 1.2.1.3). Catalysed by aldehyde dehydrogenase (NAD+): aldB.
